Bacillus pumilus Monterrey_S2

Carbohydrate-active enzymes of this genome, by CAZy family (locus or protein name [GenBank protein]).
Taxonomy ID: 1408
Lineage: cellular organisms; Bacteria; Bacillati; Bacillota; Bacilli; Caryophanales; Bacillaceae; Bacillus
Glycoside Hydrolases (GH) in 40 proteins; GlycosylTransferases (GT) in 37 proteins; Polysaccharide Lyases (PL) in 2 proteins; Carbohydrate Esterases (CE) in 10 proteins; Carbohydrate-Binding Modules (CBM) in 14 proteins

GH1
  QPL77_10845 [WIG33928.1]
  QPL77_18555 [WIG31948.1]
  QPL77_18680 [WIG31973.1]
  QPL77_18995 [WIG32031.1]
  QPL77_08965 [WIG33774.1]
  QPL77_01400 [WIG32362.1]
  QPL77_19060 [WIG32044.1]
  QPL77_19095 (BglA) [WIG34000.1]
GH3
  QPL77_01015 [WIG32294.1]
GH4
  QPL77_03460 [WIG32744.1]
  QPL77_09010 [WIG33782.1]
  QPL77_18380 [WIG31916.1]
GH5
  QPL77_07980 [WIG33586.1]
GH9+CBM3
  QPL77_07965 [WIG33906.1]
GH10
  QPL77_07975 [WIG33585.1]
GH11
  QPL77_09360 [WIG33844.1]
GH13
  QPL77_03765 (TreC) [WIG32803.1]
GH16
  QPL77_02660 [WIG32596.1]
GH23
  QPL77_09450 [WIG30249.1]
  QPL77_05655 [WIG33145.1]
GH28
  QPL77_15970 [WIG31457.1]
GH30
  QPL77_08995 [WIG33780.1]
GH32
  QPL77_18145 [WIG31872.1]
GH33
  QPL77_15935 [WIG31450.1]
GH38
  QPL77_01420 (MngB) [WIG32366.1]
GH42
  QPL77_18915 [WIG32015.1]
GH43+CBM6
  QPL77_09000 [WIG33914.1]
GH43+CBM91
  QPL77_09380 [WIG33848.1]
GH48
  QPL77_07970 [WIG33584.1]
GH51
  QPL77_13070 [WIG30933.1]
GH53
  QPL77_18910 [WIG32014.1]
GH73
  QPL77_14410 [WIG31168.1]
  QPL77_12785 [WIG30878.1]
  QPL77_17115 [WIG31676.1]
GH105
  QPL77_13825 [WIG31081.1]
GH126
  QPL77_02320 [WIG32537.1]
GH171
  QPL77_01010 [WIG32293.1]
GHnc
  QPL77_14895 [WIG33958.1]
  QPL77_12795 [WIG30880.1]
GT1
  QPL77_16490 [WIG31556.1]
GT2
  QPL77_16415 [WIG31543.1]
  QPL77_03575 [WIG32767.1]
  QPL77_16430 [WIG31546.1]
  QPL77_18075 [WIG31859.1]
  QPL77_04120 [WIG32871.1]
  QPL77_17200 [WIG31693.1]
  QPL77_09720 [WIG30299.1]
  QPL77_18120 [WIG31867.1]
  QPL77_13985 [WIG31111.1]
  QPL77_17085 [WIG31670.1]
  QPL77_17910 [WIG31828.1]
  QPL77_03515 [WIG32755.1]
  QPL77_02335 [WIG32540.1]
  QPL77_16975 [WIG31649.1]
GT4
  QPL77_17095 [WIG31672.1]
  QPL77_17000 [WIG31654.1]
  QPL77_16425 [WIG31545.1]
  QPL77_10135 (BshA) [WIG30378.1]
  QPL77_16435 [WIG31547.1]
  QPL77_16970 [WIG33980.1]
GT26
  QPL77_17105 [WIG31674.1]
GT28
  QPL77_09885 [WIG30332.1]
  QPL77_07250 (MurG) [WIG33446.1]
GT51
  QPL77_10070 [WIG30365.1]
  QPL77_04995 [WIG33017.1]
  QPL77_15195 [WIG31317.1]
  QPL77_17860 [WIG31819.1]
GT119
  QPL77_07245 (SpovE) [WIG33445.1]
  QPL77_14305 (FtsW) [WIG31150.1]
  QPL77_18185 [WIG31880.1]
  QPL77_07055 (FtsW) [WIG33412.1]
  QPL77_14300 (RodA) [WIG31149.1]
GT122
  QPL77_16420 [WIG31544.1]
GTnc
  QPL77_03510 [WIG32754.1]
  QPL77_03520 [WIG32756.1]
  QPL77_18045 [WIG31853.1]
PL1
  QPL77_18440 [WIG33993.1]
PL9
  QPL77_18365 [WIG31914.1]
CE4
  QPL77_00965 (PdaB) [WIG32289.1]
  QPL77_11785 [WIG30694.1]
  QPL77_03855 (PdaA) [WIG32820.1]
  QPL77_11830 [WIG30702.1]
  QPL77_16480 [WIG31554.1]
CE7
  QPL77_01850 [WIG32444.1]
CE8
  QPL77_09275 [WIG33828.1]
CE9
  QPL77_16680 (NagA) [WIG31591.1]
CE12
  QPL77_03990 [WIG32845.1]
CE14
  QPL77_10140 (Bshb1) [WIG30379.1]
CBM50
  QPL77_10455 [WIG30442.1]
  QPL77_12390 (SafA) [WIG30805.1]
  QPL77_12530 [WIG30832.1]
  QPL77_10415 [WIG30434.1]
  QPL77_06685 [WIG33345.1]
  QPL77_14890 [WIG31261.1]
  QPL77_05995 [WIG33209.1]
CBM50+CBM50
  QPL77_04705 [WIG32961.1]
  QPL77_09490 [WIG30254.1]
CBM50+CBM50+CBM50+CBM50
  QPL77_09580 [WIG30271.1]
CBM50+CBM50+GH18
  QPL77_00120 [WIG32149.1]